methylglyoxal degradation IX

Organism: Trifolium pratense
Source: RedcloverCyc enzyme list, placed on PMN pathways by enzyme name (computationally predicted pathway/genome database)

Identifier: PWY-8458
Pathway class: Methylglyoxal Detoxification
Linked pathways: methylglyoxal -> L-threonine degradation III (to methylglyoxal)
Evidence in the reference record: experimental

Reaction steps:
1. (R)-lactate + H+ => methylglyoxal + H2O (EC 4.2.1.130; GLYOXIII-RXN)
   enzyme: glyoxalase, encoded by TP57577_TGAC_V2_GENE12672, TP57577_TGAC_V2_GENE21529, TP57577_TGAC_V2_GENE36281, TP57577_TGAC_V2_GENE9224

Genes (4): TP57577_TGAC_V2_GENE12672, TP57577_TGAC_V2_GENE21529, TP57577_TGAC_V2_GENE36281, TP57577_TGAC_V2_GENE9224
